# Cell cycle organisation > mitosis and meiosis > sister chromatid separation > cohesin loading > SCC2-SCC4 adherin complex > adherin (SCC2)

Organism: Carpinus fangiana
Source: MapMan bin assignment (PLAZA 5.0)

Genes assigned to this bin (1):
- Cfa007652

Identifier: 13.3.4.2.1.1
Parent bin: Cell cycle organisation > mitosis and meiosis > sister chromatid separation > cohesin loading > SCC2-SCC4 adherin complex
